Pathway: D-Amino acid metabolism - Drosophila sechellia
KEGG pathway dse00470
Organism: Drosophila sechellia (Eukaryotes > Animals > Insects > Diptera)
The steps and any description are KEGG's general ones. This genome's genes are matched to them by orthology.
Class: Metabolism > Metabolism of other amino acids

[Reactions]
* cis-4-Hydroxy-D-proline => 1-Pyrroline-4-hydroxy-2-carboxylate. cis-4-Hydroxy-D-proline + Oxygen <=> 1-Pyrroline-4-hydroxy-2-carboxylate + Hydrogen peroxide (R04221, EC 1.4.3.3). Catalysed by D-amino-acid oxidase: Daao2 (6611448).
* D-Ornithine => 5-Amino-2-oxopentanoic acid. D-Ornithine + H2O + Oxygen <=> 5-Amino-2-oxopentanoic acid + Ammonia + Hydrogen peroxide (R02457, EC 1.4.3.3). Catalysed by D-amino-acid oxidase: Daao2.
* D-Arginine => 5-Guanidino-2-oxopentanoate. D-Arginine + H2O + Oxygen <=> 5-Guanidino-2-oxopentanoate + Ammonia + Hydrogen peroxide (R02923, EC 1.4.3.3). Catalysed by D-amino-acid oxidase: Daao2.
* D-Aspartate => Oxaloacetate. D-Aspartate + H2O + Oxygen <=> Oxaloacetate + Ammonia + Hydrogen peroxide (R00359, EC 1.4.3.1). Catalysed by D-aspartate oxidase: Daao1 (6608552).
* D-Glutamine => D-Glutamate. D-Glutamine + H2O <=> D-Glutamate + Ammonia (R01579, EC 3.5.1.2). Catalysed by glutaminase: GLS (6608886).
* D-Proline => 1-Pyrroline-2-carboxylate. D-Proline + Oxygen <=> 1-Pyrroline-2-carboxylate + Hydrogen peroxide (R02894, EC 1.4.3.3). Catalysed by D-amino-acid oxidase: Daao2.
